superpathway of pyridoxal 5'-phosphate biosynthesis and salvage

Organism: Yersinia pestis CO92
Source: YPES214092Cyc 21.5 (computationally predicted pathway/genome database)

Reactions in order:
[pyridoxal 5'-phosphate biosynthesis I]
1. D-erythrose 4-phosphate + NAD+ + H2O => erythronate-4-phosphate + NADH + 2 H+ (EC 1.2.1.72; ERYTH4PDEHYDROG-RXN)
   enzyme: erythrose 4-phosphate dehydrogenase, encoded by epd (YPO0922)
2. erythronate-4-phosphate + NAD+ => H+ + 2-oxo-3-hydroxy-4-phosphobutanoate + NADH (EC 1.1.1.290; ERYTHRON4PDEHYDROG-RXN)
   no enzyme is linked to this step in the database
3. 2-oxo-3-hydroxy-4-phosphobutanoate + L-glutamate => 4-phospho-hydroxy-L-threonine + 2-oxoglutarate (EC 2.6.1.52; PSERTRANSAMPYR-RXN)
   enzyme: phosphoserine aminotransferase, encoded by serC (YPO1389)
4. 4-phospho-hydroxy-L-threonine + NAD+ => (2S)-2-amino-3-oxo-4-phosphonooxybutanoate + NADH + H+ (EC 1.1.1.262; 1.1.1.262-RXN)
   enzyme: 4-hydroxythreonine-4-phosphate dehydrogenase, encoded by pdxA (YPO0493)
5. (2S)-2-amino-3-oxo-4-phosphonooxybutanoate + H+ => 3-amino-1-hydroxyacetone 1-phosphate + CO2 (RXN-8447; spontaneous)
   part of the overall reaction 4-phospho-hydroxy-L-threonine + NAD+ <=> 3-amino-1-hydroxyacetone 1-phosphate + CO2 + NADH
   enzyme: 4-hydroxythreonine-4-phosphate dehydrogenase, encoded by pdxA (YPO0493)
6. H+ + pyruvate + D-glyceraldehyde 3-phosphate => 1-deoxy-D-xylulose 5-phosphate + CO2 (EC 2.2.1.7; DXS-RXN)
   enzyme: 1-deoxy-D-xylulose-5-phosphate synthase, encoded by dxs (YPO3177)
7. 1-deoxy-D-xylulose 5-phosphate + 3-amino-1-hydroxyacetone 1-phosphate => H+ + pyridoxine 5'-phosphate + phosphate + 2 H2O (EC 2.6.99.2; PDXJ-RXN)
   enzyme: pyridoxine 5'-phosphate synthase, encoded by pdxJ (YPO2930)
   follows step 5
8. oxygen + pyridoxine 5'-phosphate => hydrogen peroxide + pyridoxal 5'-phosphate (EC 1.4.3.5; PNPOXI-RXN)
   enzyme: pyridoxamine 5'-phosphate oxidase, encoded by pdxH (YPO2370)
[pyridoxal 5'-phosphate salvage I]
9. ATP + pyridoxamine => H+ + ADP + pyridoxamine 5'-phosphate (EC 2.7.1.35; PYRAMKIN-RXN)
   enzyme: pyridoxamine kinase, encoded by pdxY (YPO2368)
10. oxygen + H2O + pyridoxamine 5'-phosphate => ammonium + hydrogen peroxide + pyridoxal 5'-phosphate (EC 1.4.3.5; PMPOXI-RXN)
   enzyme: pyridoxamine 5'-phosphate oxidase, encoded by pdxH (YPO2370)
11. ATP + pyridoxine => H+ + ADP + pyridoxine 5'-phosphate (EC 2.7.1.35; PNKIN-RXN)
   enzyme: pyridoxamine kinase, encoded by pdxY (YPO2368)
12. pyridoxal + ATP => pyridoxal 5'-phosphate + H+ + ADP (EC 2.7.1.35; PYRIDOXKIN-RXN)
   enzyme: pyridoxamine kinase, encoded by pdxY (YPO2368)

Genes (7): epd, serC, pdxA, dxs, pdxJ, pdxH, pdxY

Identifier: PWY0-845
Synonyms: vitamin B6 biosynthesis and salvage
Pathway class: Vitamin B6 Biosynthesis
Sub-pathways: pyridoxal 5'-phosphate biosynthesis I; pyridoxal 5'-phosphate salvage I
Evidence: computational
